Aromatic amino acid biosynthesis in Anaplasma phagocytophilum HZ

Genome GCF_000013125.1 (Alphaproteobacteria); 1 of 23 orthologous groups present.

- AroA, 5-enolpyruvylshikimate-3-phosphate synthase (COG0128; EC 2.5.1.19): APH_RS03970 (WP_162009661.1, 434 aa)
Not found in this genome: AroGA (COG2876), AroG1 (COG0722), AroG2 (COG3200), AroB (COG0337), AroD (COG0710), AroQ (COG0757), AroE (COG0169), AroK (COG0703), AroK2 (COG1685), AroC (COG0082), PheA (COG1605), AroH (COG4401), PheA2 (COG0077), TyrA (COG0287), TrpE (COG0147), PabA (COG0512), TrpD (COG0547), TrpF (COG0135), TrpC (COG0134), TrpA (COG0159), TrpB (COG0133), TrpB2 (COG1350)
